Ribosome - Chryseobacterium daecheongense
KEGG pathway cdae03010
Organism: Chryseobacterium daecheongense (Prokaryotes > Bacteria > Bacteroidota > Chryseobacterium)
Genes are placed on KEGG's reference pathway by orthology. The organism may not use every step.
Class: Genetic Information Processing > Translation

## Genes
MUU74_02085: 16S ribosomal RNA [K01977]
MUU74_02110: 16S ribosomal RNA [K01977]
MUU74_06705: 16S ribosomal RNA [K01977]
MUU74_06730: 16S ribosomal RNA [K01977]
MUU74_02070: 23S ribosomal RNA [K01980]
MUU74_02095: 23S ribosomal RNA [K01980]
MUU74_06720: 23S ribosomal RNA [K01980]
MUU74_06745: 23S ribosomal RNA [K01980]
rrf (MUU74_02065): 5S ribosomal RNA [K01985]
rrf (MUU74_02090): 5S ribosomal RNA [K01985]
rrf (MUU74_06725): 5S ribosomal RNA [K01985]
rrf (MUU74_06750): 5S ribosomal RNA [K01985]
rpsA (MUU74_16385): 30S ribosomal protein S1 [K02945]
rpsB (MUU74_06935): 30S ribosomal protein S2 [K02967]
rpsC (MUU74_03105): 30S ribosomal protein S3 [K02982]
rpsD (MUU74_03005): 30S ribosomal protein S4 [K02986]
rpsE (MUU74_03050): 30S ribosomal protein S5 [K02988]
rpsF (MUU74_12760): 30S ribosomal protein S6 [K02990]
rpsG (MUU74_03200): 30S ribosomal protein S7 [K02992]
rpsH (MUU74_03065): 30S ribosomal protein S8 [K02994]
rpsI (MUU74_06930): 30S ribosomal protein S9 [K02996]
rpsJ (MUU74_03190): 30S ribosomal protein S10 [K02946]
rpsK (MUU74_03010): 30S ribosomal protein S11 [K02948]
rpsL (MUU74_03205): 30S ribosomal protein S12 [K02950]
rpsM (MUU74_03015): 30S ribosomal protein S13 [K02952]
rpsN (MUU74_03070): 30S ribosomal protein S14 [K02954]
rpsO (MUU74_17100): 30S ribosomal protein S15 [K02956]
MUU74_09105: 30S ribosomal protein S16 [K02959]
rpsQ (MUU74_03090): 30S ribosomal protein S17 [K02961]
rpsR (MUU74_12755): 30S ribosomal protein S18 [K02963]
rpsS (MUU74_03115): 30S ribosomal protein S19 [K02965]
rpsT (MUU74_03350): 30S ribosomal protein S20 [K02968]
rpsU (MUU74_07510): 30S ribosomal protein S21 [K02970]
MUU74_07335: 30S ribosomal protein THX [K19033]
rplA (MUU74_07615): 50S ribosomal protein L1 [K02863]
rplB (MUU74_03120): 50S ribosomal protein L2 [K02886]
rplC (MUU74_03135): 50S ribosomal protein L3 [K02906]
rplD (MUU74_03130): 50S ribosomal protein L4 [K02926]
rplE (MUU74_03075): 50S ribosomal protein L5 [K02931]
rplF (MUU74_03060): 50S ribosomal protein L6 [K02933]
rplI (MUU74_12750): 50S ribosomal protein L9 [K02939]
rplJ (MUU74_07620): 50S ribosomal protein L10 [K02864]
rplK (MUU74_07610): 50S ribosomal protein L11 [K02867]
rplL (MUU74_07625): 50S ribosomal protein L7/L12 [K02935]
rplM (MUU74_06925): 50S ribosomal protein L13 [K02871]
rplN (MUU74_03085): 50S ribosomal protein L14 [K02874]
rplO (MUU74_03040): 50S ribosomal protein L15 [K02876]
rplP (MUU74_03100): 50S ribosomal protein L16 [K02878]
rplR (MUU74_03055): 50S ribosomal protein L18 [K02881]
rplS (MUU74_16370): 50S ribosomal protein L19 [K02884]
rplT (MUU74_13925): 50S ribosomal protein L20 [K02887]
rplU (MUU74_05775): 50S ribosomal protein L21 [K02888]
rplV (MUU74_03110): 50S ribosomal protein L22 [K02890]
rplW (MUU74_03125): 50S ribosomal protein L23 [K02892]
rplX (MUU74_03080): 50S ribosomal protein L24 [K02895]
MUU74_04310: 50S ribosomal protein L25/general stress protein Ctc [K02897]
rpmA (MUU74_05780): 50S ribosomal protein L27 [K02899]
rpmB (MUU74_08680): 50S ribosomal protein L28 [K02902]
rpmC (MUU74_03095): 50S ribosomal protein L29 [K02904]
rpmD (MUU74_03045): 50S ribosomal protein L30 [K02907]
MUU74_06810: type B 50S ribosomal protein L31 [K02909]
rpmF (MUU74_07085): 50S ribosomal protein L32 [K02911]
rpmG (MUU74_08675): 50S ribosomal protein L33 [K02913]
rpmH (MUU74_07120): 50S ribosomal protein L34 [K02914]
rpmI (MUU74_13920): 50S ribosomal protein L35 [K02916]
rpmJ (MUU74_03020): 50S ribosomal protein L36 [K02919]
